Target: DEFB108B
Organism: Homo sapiens
Evidence: text mining, prediction, high-throughput screens or automatic expansion of pathway diagrams; not curated as such by hand
Identifier: Q8NET1
Protein name: Beta-defensin 108B

Text-mined or predicted regulation:
Transcription factors without a cited paper, each regulates transcription of DEFB108B: FOS [PAZAR, DoRothEA confidence D]

Intercellular roles and location: ecm, secreted